Organism: Pseudomonas brassicae. Proteins placed by automatic annotation (unreviewed entries).

Sub-pathway: alpha-ribazole from 5,6-dimethylbenzimidazole
Step 1 of 2: nicotinate-nucleotide--dimethylbenzimidazole phosphoribosyltransferase (EC 2.4.2.21). Genes: cobT (G3436_08280, A0A6B3NKY1)
  5,6-dimethylbenzimidazole + nicotinate beta-D-ribonucleotide = alpha-ribazole 5'-phosphate + nicotinate + H(+) [RHEA:11196]

Pathway: alpha-ribazole biosynthesis (nucleoside biosynthesis) in Pseudomonas brassicae.
